Organism: Peromyscus maniculatus bairdii. Proteins placed by automatic annotation (unreviewed entries).

Other members. Genes: Uba3 (A0A6I9L3W7), Nae1 (A0A6I9LKB1)

Pathway: protein neddylation (protein modification) in Peromyscus maniculatus bairdii.
